# altered citric acid cycle pathway

Organism: Heterocephalus glaber
Source: Rat Genome Database Pathway Ontology annotations
Evidence codes: ISO sequence orthology

Defects in components of the citrate cycle have been shown to relate to several types of cancer. For instance, mutations in fumarate hydratase are associated with renal cancer, in succinate dehydrogenase in renal as well as paragangliomas and pheochromocytomas. Mutations in isocitrate dehydrogenase have also been implicated in several types of cancer. Defects in this central metabolic network result in unwanted activation of hypoxia inducible factor whose target genes are involved in angiogenesis, erythropoiesis, glycolysis, among others.

Genes annotated directly (3):
- Sdhd (succinate dehydrogenase complex subunit D): ISO PMID:21771581
- Sdhb (succinate dehydrogenase complex iron sulfur subunit B): ISO PMID:21771581
- Fh (fumarate hydratase): ISO PMID:17211469

Identifier: PW:0001119
Parent terms: is a citric acid cycle pathway; is a altered energy homeostasis pathway; is a altered energy metabolic pathway
